L-proline biosynthesis in Nesterenkonia aurantiaca

Class: Amino-acid biosynthesis. Proteins placed by automatic annotation (unreviewed entries).

Sub-pathway: L-glutamate 5-semialdehyde from L-glutamate
Step 1 of 2: glutamate 5-kinase (EC 2.7.2.11). Genes: proB (EV640_10799, A0A4V3ECD5)
  L-glutamate + ATP = L-glutamyl 5-phosphate + ADP [RHEA:14877]
Step 2 of 2: glutamate-5-semialdehyde dehydrogenase (EC 1.2.1.41). Genes: proA (EV640_10798, A0A4R7G0K4)
  L-glutamate 5-semialdehyde + phosphate + NADP(+) = L-glutamyl 5-phosphate + NADPH + H(+) [RHEA:19541]

Sub-pathway: L-proline from L-glutamate 5-semialdehyde
Step 1 of 1: pyrroline-5-carboxylate reductase (EC 1.5.1.2). Genes: proC (EV640_102323, A0A4R7G6T6)
  L-proline + NADP(+) = (S)-1-pyrroline-5-carboxylate + NADPH + 2 H(+) [RHEA:14109]
  L-proline + NAD(+) = (S)-1-pyrroline-5-carboxylate + NADH + 2 H(+) [RHEA:14105]
